AGORA2 Eubacterium biforme DSM 3989: Fatty acid oxidation
Organism: Eubacterium biforme DSM 3989
6 reactions and 2 genes.

1. acetyl-CoA C-acyltransferase (butanoyl-CoA) (r) (ACACT2r), EC 2.3.1.16
   Acetyl-CoA + Butanoyl-CoA ⇌ 3-Oxohexanoyl-CoA + CoA  (cytosol)
   Genes: 518637.5.peg.1236 and 518637.5.peg.1237
   MetaNetX MNXR343

2. acetyl-CoA C-acyltransferase (hexanoyl-CoA) (r) (ACACT3r), EC 2.3.1.16
   Acetyl-CoA + Hexanoyl-CoA (n-C6:0CoA) ⇌ 3-Oxooctanoyl-CoA + CoA  (cytosol)
   Genes: 518637.5.peg.1236 and 518637.5.peg.1237
   MetaNetX MNXR344

3. acetyl-CoA C-acyltransferase (octanoyl-CoA) (r) (ACACT4r), EC 2.3.1.16
   Acetyl-CoA + Octanoyl-CoA (n-C8:0CoA) ⇌ 3-Oxodecanoyl-CoA + CoA  (cytosol)
   Genes: 518637.5.peg.1236 and 518637.5.peg.1237
   MetaNetX MNXR345

4. acetyl-CoA C-acyltransferase (decanoyl-CoA) (r) (ACACT5r), EC 2.3.1.16
   Acetyl-CoA + Decanoyl-CoA (n-C10:0CoA) ⇌ 3-Oxododecanoyl-CoA + CoA  (cytosol)
   Genes: 518637.5.peg.1236 and 518637.5.peg.1237
   MetaNetX MNXR346

5. acetyl-CoA C-acyltransferase (dodecanoyl-CoA) (r) (ACACT6r), EC 2.3.1.16
   Acetyl-CoA + Dodecanoyl-CoA (n-C12:0CoA) ⇌ 3-Oxotetradecanoyl-CoA + CoA  (cytosol)
   Genes: 518637.5.peg.1236 and 518637.5.peg.1237
   MetaNetX MNXR347

6. acetyl-CoA C-acyltransferase (tetradecanoyl-CoA) (r) (ACACT7r), EC 2.3.1.16
   Acetyl-CoA + Tetradecanoyl-CoA (n-C14:0CoA) ⇌ 3-oxopalmitoyl-CoA(4-) + CoA  (cytosol)
   Genes: 518637.5.peg.1236 and 518637.5.peg.1237
   MetaNetX MNXR348

Genes: 518637.5.peg.1236, 518637.5.peg.1237